Glycine and Serine Metabolism in Lysobacter defluvii IMMIB APB 9 DSM 18482
Subsystem of EMBL GEMs Lysobacter defluvii IMMIB APB 9 DSM 18482, a genome-scale metabolic model of Lysobacter defluvii IMMIB APB 9 DSM 18482. It holds 9 reactions and 7 genes.
The model file names no subsystems; reactions are grouped by the subsystem or pathway that their identifiers have in BiGG, VMH, KEGG or MetaCyc, so a group may be only a fragment of its pathway.

reaction | equation | compartment | EC | gene rule | PMID
Glycerate kinase | ATP + (R)-Glycerate => D-Glycerate 2-phosphate + ADP + H+ | cytosol | 2.7.1.31 | - | -
Phosphoglycerate dehydrogenase | 3-Phospho-D-glycerate + NAD+ => 3-Phosphohydroxypyruvate + H+ + NADH | cytosol | 1.1.1.95 | WP_081677831.1 | -
Phosphoserine transaminase | 3-Phosphohydroxypyruvate + L-Glutamate => 2-Oxoglutarate + O-Phospho-L-serine | cytosol | 2.6.1.52 | WP_027068945.1 | -
Phosphoserine phosphatase (L-serine) | H2O + O-Phospho-L-serine => Phosphate + L-Serine | cytosol | 3.1.3.3 | - | -
Glycine hydroxymethyltransferase, reversible | L-Serine + 5,6,7,8-Tetrahydrofolate <=> Glycine + H2O + 5,10-Methylenetetrahydrofolate | cytosol | 2.1.2.1 | WP_027070682.1 | -
Glycine C-acetyltransferase | Acetyl-CoA + Glycine <=> L-2-Amino-3-oxobutanoate + CoA | cytosol | 2.3.1.37 | WP_027070158.1 | -
L-serine deaminase | L-Serine => Ammonium + Pyruvate | cytosol | 4.3.1.19 | WP_027069298.1 | -
Sarcosine oxidase | H2O + O2 + Sarcosine => Formaldehyde + Glycine + Hydrogen peroxide | cytosol | 1.5.3.1 | - | -
L-threonine dehydrogenase | NAD+ + L-Threonine => L-2-Amino-3-oxobutanoate + H+ + NADH | cytosol | 1.1.1.103 | WP_027069187.1 or WP_027070160.1 | -